Molybdopterin biosynthesis in Brevibacterium iodinum ATCC 49514

Class: Cofactor biosynthesis. Proteins placed by automatic annotation (unreviewed entries).

Member: molybdopterin molybdotransferase (EC 2.10.1.1). Genes: BI49514_02371 (A0A2H1JUA5), BI49514_02367 (A0A2H1JUB6)
  adenylyl-molybdopterin + molybdate = Mo-molybdopterin + AMP + H(+) [RHEA:35047]
Member: GTP 3',8-cyclase (EC 4.1.99.22). Genes: moaA (BI49514_02368, A0A2H1JUB8)
  GTP + AH2 + S-adenosyl-L-methionine = (8S)-3',8-cyclo-7,8-dihydroguanosine 5'-triphosphate + 5'-deoxyadenosine + L-methionine + A + H(+) [RHEA:49576]
Member: cyclic pyranopterin monophosphate synthase (EC 4.6.1.17). Genes: moaC (BI49514_02366, A0A2H1JUV4)
  (8S)-3',8-cyclo-7,8-dihydroguanosine 5'-triphosphate = cyclic pyranopterin phosphate + diphosphate [RHEA:49580]
